Organism: Prodigiosinella confusarubida. Proteins placed by automatic annotation (unreviewed entries).

Member: glutathione gamma-glutamate hydrolase (EC 3.4.19.13); gamma-glutamyltransferase (EC 2.3.2.2). Genes: ggt (Ser39006_010805, A0A2I5T6Q4)
  glutathione + H2O = L-cysteinylglycine + L-glutamate [RHEA:28807]
  an N-terminal (5-L-glutamyl)-[peptide] + an alpha-amino acid = 5-L-glutamyl amino acid + an N-terminal L-alpha-aminoacyl-[peptide] [RHEA:23904]
  an S-substituted glutathione + H2O = an S-substituted L-cysteinylglycine + L-glutamate [RHEA:59468]

Pathway: glutathione metabolism (sulfur metabolism) in Prodigiosinella confusarubida.
